Gluconeogenesis in Nocardioides kongjuensis

Class: Carbohydrate biosynthesis. Proteins placed by automatic annotation (unreviewed entries).

Member: phosphoenolpyruvate carboxykinase (GTP) (EC 4.1.1.32). Genes: pckG (BJ958_003585, A0A852RMW6)
  oxaloacetate + GTP = phosphoenolpyruvate + GDP + CO2 [RHEA:10388]
Member: fructose-bisphosphatase (EC 3.1.3.11). Genes: BJ958_005061 (A0A852RRF7)
  beta-D-fructose 1,6-bisphosphate + H2O = beta-D-fructose 6-phosphate + phosphate [RHEA:11064]
Member: pyruvate, water dikinase (EC 2.7.9.2). Genes: BJ958_002080 (A0A852RRG0)
  pyruvate + ATP + H2O = phosphoenolpyruvate + AMP + phosphate + 2 H(+) [RHEA:11364]
Member: glucose-6-phosphate isomerase (EC 5.3.1.9). Genes: pgi (BJ958_001468, A0A852RTL0)
  alpha-D-glucose 6-phosphate = beta-D-fructose 6-phosphate [RHEA:11816]
Member: triose-phosphate isomerase (EC 5.3.1.1). Genes: tpiA (BJ958_001476, A0A852RM34)
  D-glyceraldehyde 3-phosphate = dihydroxyacetone phosphate [RHEA:18585]
Member: pyruvate carboxylase (EC 6.4.1.1). Genes: BJ958_003464 (A0A852RMV2)
  hydrogencarbonate + pyruvate + ATP = oxaloacetate + ADP + phosphate + H(+) [RHEA:20844]
